Organism: Parabacteroides chinchillae. Proteins placed by automatic annotation (unreviewed entries).

Sub-pathway: L-tryptophan from chorismate
Step 3 of 5: phosphoribosylanthranilate isomerase (EC 5.3.1.24). Genes: trpF (SAMN05444001_101156, A0A8G2BTP3)
  N-(5-phospho-beta-D-ribosyl)anthranilate = 1-(2-carboxyphenylamino)-1-deoxy-D-ribulose 5-phosphate [RHEA:21540]
Step 4 of 5: indole-3-glycerol-phosphate synthase (EC 4.1.1.48). Genes: SAMN05444001_101155 (A0A8G2F331)
  1-(2-carboxyphenylamino)-1-deoxy-D-ribulose 5-phosphate + H(+) = (1S,2R)-1-C-(indol-3-yl)glycerol 3-phosphate + CO2 + H2O [RHEA:23476]
Step 5 of 5: tryptophan synthase (EC 4.2.1.20). Genes: trpA (SAMN05444001_101157, A0A8G2BTP4), SAMN05444001_108164 (A0A8G2BWG2), trpB (SAMN05444001_101151, A0A8G2F096)
  (1S,2R)-1-C-(indol-3-yl)glycerol 3-phosphate + L-serine = D-glyceraldehyde 3-phosphate + L-tryptophan + H2O [RHEA:10532]

Pathway: L-tryptophan biosynthesis (amino-acid biosynthesis) in Parabacteroides chinchillae.
